N-acetylmuramate degradation in Arthrobacter terricola

Class: Amino-sugar metabolism. Proteins placed by automatic annotation (unreviewed entries).

Member: N-acetylmuramic acid 6-phosphate etherase (EC 4.2.1.126). Genes: murQ (E1809_12135, A0A4R5KLC4)
  N-acetyl-D-muramate 6-phosphate + H2O = N-acetyl-D-glucosamine 6-phosphate + (R)-lactate [RHEA:26410]
